Protein biosynthesis > organelle machinery > plastidial ribosome biogenesis > small ribosomal subunit proteome
Solanum lycopersicum, MapMan bin assignment (MapMan store resource 539)

Identifier: 17.6.2.3
Parent bin: Protein biosynthesis > organelle machinery > plastidial ribosome biogenesis
Child terms with annotated genes: Protein biosynthesis > organelle machinery > plastidial ribosome biogenesis > small ribosomal subunit proteome > component bS1c (2); Protein biosynthesis > organelle machinery > plastidial ribosome biogenesis > small ribosomal subunit proteome > component uS10c (1); Protein biosynthesis > organelle machinery > plastidial ribosome biogenesis > small ribosomal subunit proteome > component uS11c (5); Protein biosynthesis > organelle machinery > plastidial ribosome biogenesis > small ribosomal subunit proteome > component uS12c (1); Protein biosynthesis > organelle machinery > plastidial ribosome biogenesis > small ribosomal subunit proteome > component uS13c or uS13m (1); Protein biosynthesis > organelle machinery > plastidial ribosome biogenesis > small ribosomal subunit proteome > component uS14c (4); Protein biosynthesis > organelle machinery > plastidial ribosome biogenesis > small ribosomal subunit proteome > component uS15c (1); Protein biosynthesis > organelle machinery > plastidial ribosome biogenesis > small ribosomal subunit proteome > component bS16c (1); Protein biosynthesis > organelle machinery > plastidial ribosome biogenesis > small ribosomal subunit proteome > component uS17c (1); Protein biosynthesis > organelle machinery > plastidial ribosome biogenesis > small ribosomal subunit proteome > component bS18c (3); Protein biosynthesis > organelle machinery > plastidial ribosome biogenesis > small ribosomal subunit proteome > component uS19c (1); Protein biosynthesis > organelle machinery > plastidial ribosome biogenesis > small ribosomal subunit proteome > component uS2c (7); Protein biosynthesis > organelle machinery > plastidial ribosome biogenesis > small ribosomal subunit proteome > component bS20c (1); Protein biosynthesis > organelle machinery > plastidial ribosome biogenesis > small ribosomal subunit proteome > component bS21c or bS21m (2); Protein biosynthesis > organelle machinery > plastidial ribosome biogenesis > small ribosomal subunit proteome > component cS23 (2); Protein biosynthesis > organelle machinery > plastidial ribosome biogenesis > small ribosomal subunit proteome > component bTHXc (1); Protein biosynthesis > organelle machinery > plastidial ribosome biogenesis > small ribosomal subunit proteome > component uS3c (2); Protein biosynthesis > organelle machinery > plastidial ribosome biogenesis > small ribosomal subunit proteome > component uS4c (6); Protein biosynthesis > organelle machinery > plastidial ribosome biogenesis > small ribosomal subunit proteome > component uS5c (1); Protein biosynthesis > organelle machinery > plastidial ribosome biogenesis > small ribosomal subunit proteome > component uS6c (1); Protein biosynthesis > organelle machinery > plastidial ribosome biogenesis > small ribosomal subunit proteome > component uS7c (1); Protein biosynthesis > organelle machinery > plastidial ribosome biogenesis > small ribosomal subunit proteome > component uS8c (3); Protein biosynthesis > organelle machinery > plastidial ribosome biogenesis > small ribosomal subunit proteome > component uS9c (1)

Protein biosynthesis > organelle machinery > plastidial ribosome biogenesis > small ribosomal subunit proteome > component bS1c (2):
LOC101245144, LOC101247851

Protein biosynthesis > organelle machinery > plastidial ribosome biogenesis > small ribosomal subunit proteome > component uS10c (1):
- LOC101248722 (small ribosomal subunit protein uS10c)

Protein biosynthesis > organelle machinery > plastidial ribosome biogenesis > small ribosomal subunit proteome > component uS11c (5):
rps11 Solyc00g500030 Solyc00g500075 Solyc00g500156 Solyc09g050063

Protein biosynthesis > organelle machinery > plastidial ribosome biogenesis > small ribosomal subunit proteome > component uS12c (1):
- q2mic2

Protein biosynthesis > organelle machinery > plastidial ribosome biogenesis > small ribosomal subunit proteome > component uS13c or uS13m (1):
- LOC101260136 (30S ribosomal protein S13)

Protein biosynthesis > organelle machinery > plastidial ribosome biogenesis > small ribosomal subunit proteome > component uS14c (4):
Solyc00g500055 rps14 Solyc00g500137 Solyc00g500207

Protein biosynthesis > organelle machinery > plastidial ribosome biogenesis > small ribosomal subunit proteome > component uS15c (1):
- rps15 (ribosomal protein S15)

Protein biosynthesis > organelle machinery > plastidial ribosome biogenesis > small ribosomal subunit proteome > component bS16c (1):
rps16

Protein biosynthesis > organelle machinery > plastidial ribosome biogenesis > small ribosomal subunit proteome > component uS17c (1):
- Solyc03g120630

Protein biosynthesis > organelle machinery > plastidial ribosome biogenesis > small ribosomal subunit proteome > component bS18c (3):
rps18 Solyc01g017085 Solyc00g500022

Protein biosynthesis > organelle machinery > plastidial ribosome biogenesis > small ribosomal subunit proteome > component uS19c (1):
- rps19

Protein biosynthesis > organelle machinery > plastidial ribosome biogenesis > small ribosomal subunit proteome > component uS2c (7):
- rps2 (ribosomal protein S2)
- Solyc00g500051
- Solyc00g500134
- Solyc00g500204
- Solyc00g500291
- Solyc00g500320
- Solyc01g017530

Protein biosynthesis > organelle machinery > plastidial ribosome biogenesis > small ribosomal subunit proteome > component bS20c (1):
- LOC101261139 (small ribosomal subunit protein bS20c)

Protein biosynthesis > organelle machinery > plastidial ribosome biogenesis > small ribosomal subunit proteome > component bS21c or bS21m (2):
LOC101245346 LOC101248838

Protein biosynthesis > organelle machinery > plastidial ribosome biogenesis > small ribosomal subunit proteome > component cS23 (2):
- LOC101258952 (small ribosomal subunit protein cS23)
- LOC101255964 (small ribosomal subunit protein cS23-like)

Protein biosynthesis > organelle machinery > plastidial ribosome biogenesis > small ribosomal subunit proteome > component bTHXc (1):
- LOC101254999 (small ribosomal subunit protein bTHXc)

Protein biosynthesis > organelle machinery > plastidial ribosome biogenesis > small ribosomal subunit proteome > component uS3c (2):
- rps3 (ribosomal protein S3)
- Solyc00g500034

Protein biosynthesis > organelle machinery > plastidial ribosome biogenesis > small ribosomal subunit proteome > component uS4c (6):
rps4, Solyc00g500060, Solyc00g500143, Solyc00g500212, Solyc09g015310, Solyc09g015330

Protein biosynthesis > organelle machinery > plastidial ribosome biogenesis > small ribosomal subunit proteome > component uS5c (1):
LOC101255358

Protein biosynthesis > organelle machinery > plastidial ribosome biogenesis > small ribosomal subunit proteome > component uS6c (1):
LOC101249844

Protein biosynthesis > organelle machinery > plastidial ribosome biogenesis > small ribosomal subunit proteome > component uS7c (1):
- q2mi54

Protein biosynthesis > organelle machinery > plastidial ribosome biogenesis > small ribosomal subunit proteome > component uS8c (3):
rps8, Solyc00g500031, Solyc00g500076

Protein biosynthesis > organelle machinery > plastidial ribosome biogenesis > small ribosomal subunit proteome > component uS9c (1):
Solyc04g079790
